Acetoin degradation in Streptomyces hawaiiensis

Class: Ketone degradation. Proteins placed by automatic annotation (unreviewed entries).

Other members. Genes: CEB94_23290 (A0A6G5RH36)
